A KEGG organism pathway
Organism: Nguyenibacter sp. L1 (Prokaryotes > Bacteria > Alphaproteobacteria > Nguyenibacter)
The steps and any description are KEGG's general ones. This genome's genes are matched to them by orthology.

Reactions
2,5-Dichloro-carboxymethylenebut-2-en-4-olide => 2,5-Dichloro-4-oxohex-2-enedioate. 2,5-Dichloro-carboxymethylenebut-2-en-4-olide + H2O <=> 2,5-Dichloro-4-oxohex-2-enedioate (R06835, EC 3.1.1.45). Catalysed by carboxymethylenebutenolidase: QN315_17125, QN315_07240.
Chloroacetic acid => Glycolate. Chloroacetic acid + H2O <=> Glycolate + Hydrochloric acid (R05287, EC 3.8.1.2, 3.8.1.3). Catalysed by 2-haloacid dehalogenase: QN315_12630; haloacetate dehalogenase: QN315_00960.
cis-2-Chloro-4-carboxymethylenebut-2-en-1,4-olide => 2-Chloromaleylacetate. cis-2-Chloro-4-carboxymethylenebut-2-en-1,4-olide + H2O <=> 2-Chloromaleylacetate (R05511, EC 3.1.1.45). Catalysed by carboxymethylenebutenolidase: QN315_17125, QN315_07240.
trans-4-Carboxymethylenebut-2-en-4-olide => 2-Maleylacetate. trans-4-Carboxymethylenebut-2-en-4-olide + H2O <=> 2-Maleylacetate (R06838, EC 3.1.1.45). Catalysed by carboxymethylenebutenolidase: QN315_17125, QN315_07240.
cis-4-Carboxymethylenebut-2-en-4-olide => 2-Maleylacetate. cis-4-Carboxymethylenebut-2-en-4-olide + H2O <=> 2-Maleylacetate (R03893, EC 3.1.1.45). Catalysed by carboxymethylenebutenolidase: QN315_17125, QN315_07240.
Protoanemonin => cis-Acetylacrylate. Protoanemonin + H2O <=> cis-Acetylacrylate (R05510, EC 3.1.1.45). Catalysed by carboxymethylenebutenolidase: QN315_17125, QN315_07240.
2,3,5-Trichlorodienelactone => 2,3,5-Trichloromaleylacetate. 2,3,5-Trichlorodienelactone + H2O <=> 2,3,5-Trichloromaleylacetate (R09136, EC 3.1.1.45). Catalysed by carboxymethylenebutenolidase: QN315_17125, QN315_07240.

Name of this pathway: Chlorocyclohexane and chlorobenzene degradation - Nguyenibacter sp. L1
KEGG pathway ngu00361
Class: Metabolism > Xenobiotics biodegradation and metabolism
